UDP-alpha-D-glucuronate biosynthesis in Drosophila grimshawi

Class: Nucleotide-sugar biosynthesis. Proteins placed by automatic annotation (unreviewed entries).

Sub-pathway: UDP-alpha-D-glucuronate from UDP-alpha-D-glucose
Step 1 of 1: UDP-glucose 6-dehydrogenase (EC 1.1.1.22). Genes: Dgri\GH16103 (Dgri_GH16103, B4J387)
  UDP-alpha-D-glucose + 2 NAD(+) + H2O = UDP-alpha-D-glucuronate + 2 NADH + 3 H(+) [RHEA:23596]
